Colanic Acid Building Blocks Biosynthesis (SMP0446504, PW463150)

Organism: Bacteroides sp. 4_1_36
Category: Metabolite Pathway / Metabolic
Propagated by homology from SMP0000967

Reactions among these elements
1. GDP-L-fucose + NADP <=> GDP-4-Dehydro-6-deoxy-D-mannose + NADPH; enzyme: GDP-L-fucose synthase
2. α-D-Mannose 1-phosphate + Guanosine triphosphate + Hydrogen Ion => Guanosine diphosphate mannose + Pyrophosphate; enzyme: mannose-1-phosphate guanylyltransferase
3. Guanosine diphosphate mannose => Water + GDP-4-Dehydro-6-deoxy-D-mannose; enzyme: GDP-mannose 4,6-dehydratase
4. Uridine diphosphate glucose + 2 NAD + Water => Uridine diphosphate glucuronic acid + 2 NADH; enzyme: UDP-glucose 6-dehydrogenase
5. β-D-Glucose 6-phosphate <=> Glucose 6-phosphate; enzyme: Glucose-6-phosphate isomerase, glucose-6-phosphate isomerase
6. β-D-Glucose 6-phosphate <=> Fructose 6-phosphate; enzyme: Glucose-6-phosphate isomerase
7. Fructose 6-phosphate <=> Glucose 6-phosphate; enzyme: Glucose-6-phosphate isomerase

Proteins
Phosphoglucosamine mutase; Mannose-1-phosphate guanylyltransferase; GDP-mannose 4,6-dehydratase; GDP-L-fucose synthase; Glucose-1-phosphate thymidylyltransferase; 4-alpha-glucanotransferase; UDP-glucose 6-dehydrogenase; Glucose-6-phosphate isomerase; Transporter; Iron ABC transporter permease; Membrane protein; Pgi

Genes in the diagram
glmM, DXB40_04760, gmd, fcl, DXD65_11050, rfbA, HMPREF1007_01895, HMPREF1007_01008, pgi, HMPREF1007_01476, DXD65_16390, HMPREF1007_01295, DXD65_03935, DXD65_00485, DXB40_17605, DXB40_03195, DXD65_12250

Compounds and other labels in the diagram
D-Fructose; Fructose 6-phosphate; GDP-4-Dehydro-6-deoxy-D-mannose; GDP-L-fucose; Glucose 6-phosphate; Guanosine diphosphate mannose; Guanosine triphosphate; Hydrogen Ion; NAD; NADH; NADP; NADPH; Protein; Pyrophosphate; Uridine diphosphategalactose; Uridine diphosphate glucose; Uridine diphosphate glucuronic acid; Uridine triphosphate; Water; α-D-glucose-1-phosphate; α-D-mannose; α-D-mannose 1-phosphate; α-D-Mannose 6-phosphate; β-D-Glucose; β-D-Glucose 6-phosphate

Summary
The colonic acid building blocks biosynthesis starts with a Beta-D-Glucose undergoing a transport reaction mediated by a glucose PTS permease. The permease phosphorylates the Beta-D-Glucose, producing a Beta-D-Glucose 6-phosphate. This compound can either change to an Alpha-D-Glucose 6-phosphate spontaneously or into a fructose 6-phosphate through a glucose-6-phosphate isomerase. The latter compound can also be present in E.coli through the interaction of D-fructose and a mannose PTS permease which phosphorylate the D-fructose. Fructose 6-phosphate interacts in a reversible reaction with mannose-6-phosphate isomerase in order to produce a Alpha-D-mannose 6-phosphate. This compound can also be present in E.coli through the interaction of Alpha-D-mannose and a mannose PTS permease which phosphorylates the alpha-D-mannose. Alpha-D-mannose 6-phosphate interacts in a reversible reaction with a phosphomannomutase to produce a alpha-D-mannose 1-phosphate. This compound in turn with a hydrogen ion and gtp undergoes a reaction with a mannose-1-phosphate guanylyltransferase, releasing a pyrophosphate and producing a guanosine diphosphate mannose. Guanosine diphosphate mannose interacts with gdp-mannose 4,6-dehydratase releasing a water, and gdp-4-dehydro-6-deoxy-D-mannose. This compound in turn with hydrogen ion and NADPH interact with GDP-L-fucose synthase releasing NADP and producing a GDP-L-fucose. The Alpha-D-Glucose 6-phosphate interacts in a reversible reaction with phosphoglucomutase-1 to produce a alpha-D-glucose 1-phosphate. This in turn with UTP and hydrogen ion interact with UTP--glucose-1-phosphate uridyleltransferase releasing a pyrophosphate and UDP-glucose. UDP-glucose can either interact with galactose-1-phosphate uridylyltransferase to produce a UDP-galactose or in turn with NAD and water interact with UDP-glucose 6-dehydrogenase releasing a NADH and a hydrogen ion and producing a UDP-glucuronate. GDP-L-fucose, UDP-glucose, UDP-galactose and UDP-glucuronate are sugars that need to be activated in the form of nucleotide sugar prior to their assembly into colanic acid, also known as M antigen. Colanic acid is an extracellular polysaccharide which has been linked to a cluster of 19 genes(wca).